Propanoate degradation in Rahnella woolbedingensis

Class: Organic acid metabolism. Proteins placed by automatic annotation (unreviewed entries).

Member: aconitate hydratase (EC 4.2.1.3); 2-methylisocitrate dehydratase (EC 4.2.1.99). Genes: acnB (D6C13_08945, A0A419NA51)
  citrate = D-threo-isocitrate [RHEA:10336]
  (2S,3R)-3-hydroxybutane-1,2,3-tricarboxylate = 2-methyl-cis-aconitate + H2O [RHEA:17941]
